CTP biosynthesis via salvage pathway in Oceanobacillus picturae

Class: Pyrimidine metabolism. Proteins placed by automatic annotation (unreviewed entries).

Sub-pathway: CTP from cytidine
Step 1 of 3: uridine/cytidine kinase (EC 2.7.1.48). Genes: udk (BN988_00235, W9A7M9)
  cytidine + ATP = CMP + ADP + H(+) [RHEA:24674]
  uridine + ATP = UMP + ADP + H(+) [RHEA:16825]
